A KEGG organism pathway
Organism: Molothrus aeneus (bronzed cowbird) (Eukaryotes > Animals > Birds > Passeriformes)
Derived from the reference map by orthology, which does not show that the pathway is active here.
Only part of this genome's gene assignments is listed here.

Interactions and regulation (reference wiring, genes placed by orthology):
Key: -> activation, -| inhibition, => induced expression, =| repressed expression, --- binding, -+- dissociation, ..> indirect effect, -/- lost interaction, ... state change.
RAB5A/RAB5B/RAB5C --- PIK3C3
RAB7A/RAB7B --- RILP
RILP --- the complex of DYNC1H1 group (DYNC1H1, DYNC1I1, DYNC1I2, DYNC2LI1, DYNLL2, DYNLT1, DYNLT3, 136564227 [DYNLL]) + DCTN3 group (DCTN3, DCTN4, DCTN5, DCTN6, ACTR1A, ACTR10)
the complex of DYNC1H1 group + DCTN3 group --- TUBB3 group (TUBB3, TUBB1, TUBB6, TUBB4B, 136562225 [TUBB], 136562243 [TUBB], 136570669 [TUBB])
RAB7A/RAB7B --- FYCO1
FYCO1 --- KIF5B group (KIF5B, KIF5C, KIF5A, KLC4, KLC1)
KIF5B group --- TUBB3 group
ARL8B/ARL8A/136557083 [ARL8] --- PLEKHM2
PLEKHM2 -> KIF5B group
the complex of EXOC2 + EXOC5 --- EXOC4
PLEKHM2 -| RAB9A/RAB9B
RAB9A/RAB9B --- GCC2
PFN2/PFN1 -> ACTB/ACTG1/136562128 [ACTB_G1] (indirect effect)
the complex of ANXA2 + S100A10 --- AHNAK2
AHNAK2 --- ACTB/ACTG1/136562128 [ACTB_G1]
RALA -> the complex of EXOC2 + EXOC4 + EXOC5
CDC42 -> NOD1 (indirect effect)
NOD1 -> RIPK2
RIPK2 -> the complex of NFKB1 + RELA (indirect effect)
the complex of NFKB1 + RELA => IL1B
RHOG/136562617 [RHOG] -> ELMO1/ELMO2
RHOA -> ROCK2
RHOA -> NOD1 (indirect effect)
ROCK2 -> FHOD1; MYL2/MYL10 (phosphorylation)
MYO6 -> PIK3CB group (PIK3CB, PIK3CA, PIK3CD, PIK3CG, PIK3C2G, PIK3C2A, PIK3C2B) (indirect effect)
PIK3CB group is linked to CYTH4/CYTH3/CYTH1 via Phosphatidylinositol-3,4,5-trisphosphate
CYTH4/CYTH3/CYTH1 -> ARF6
ARF6 -> ARF1
ARF1 -> the complex of WASF3/136562788 [WASF3] + BRK1 + CYFIP1/CYFIP2
the complex of WASF3/136562788 [WASF3] + BRK1 + CYFIP1/CYFIP2 -> ACTR3 group (ACTR3, ACTR3B, ARPC5, ARPC5L, ARPC4, ARPC3, ARPC1B, ARPC1A, ARPC2)
ACTR3 group -> ACTB/ACTG1/136562128 [ACTB_G1]
HSP90B1 -> RIPK2
CSE1L -> KPNA1/KPNA3/KPNA4
KPNA1/KPNA3/KPNA4 -> the complex of NFKB1 + RELA
LY96 -> the complex of MYD88 + TIRAP
the complex of MYD88 + TIRAP -> IRAK4
IRAK4 -> TRAF6
TRAF6 -> the complex of MAP3K7 + TAB1/TAB2/TAB3
the complex of MAP3K7 + TAB1/TAB2/TAB3 -> the complex of IKBKB + CHUK + IKBKG; MAP2K3; MAP2K4/MAP2K7 (phosphorylation)
the complex of IKBKB + CHUK + IKBKG -> NFKBIA; RPS3 (phosphorylation)
NFKBIA -+- the complex of NFKB1 + RELA
RPS3 -> the complex of NFKB1 + RELA
MAP2K4/MAP2K7 -> MAPK10/MAPK8/MAPK9 (phosphorylation)
MAPK10/MAPK8/MAPK9 -> FOS/JUN (phosphorylation)
FOS/JUN => IL1B
MAP2K3 -> MAPK1; MAPK11 group (MAPK11, MAPK12, MAPK13, MAPK14) (phosphorylation)
MAPK11 group -> FOS/JUN
MAPK1 -> FOS/JUN
136555651 [TLR6] -> the complex of MYD88 + TIRAP
the complex of MYD88 + TIRAP -> IRAK4
SKP1 -> NFKBIA (ubiquitination)
MYD88 -> IRAK4
RAF1 -> MAP2K1/MAP2K2 (phosphorylation)
MAP2K1/MAP2K2 -> MAPK1 (phosphorylation)
CTNNB1 -> TCF7
TCF7 => MYC
TNFRSF1A -> the complex of TRADD + TRAF2 + 136553317 [BIRC2_3]
the complex of TRADD + TRAF2 + 136553317 [BIRC2_3] -> the complex of MAP3K7 + TAB1/TAB2/TAB3
GAPDH -> the complex of TRADD + TRAF2 + 136553317 [BIRC2_3]
RHOB -> AKT3/AKT1/AKT2 (indirect effect)
AKT3/AKT1/AKT2 -| CASP3 (indirect effect)
TRAF6 -| BCL2 (indirect effect)
TRAF6 -> BAK1 (indirect effect)
BAK1 -> CYCS (indirect effect)
136558785 [CASP8] -> CASP3; CASP7

Genes:
GAPDH (136571629): glyceraldehyde 3-phosphate dehydrogenase (phosphorylating) [K00134; EC 1.2.1.12]
PIK3C3 (136569079): phosphatidylinositol 3-kinase [K00914; EC 2.7.1.137]
PIK3CB (136560512): phosphatidylinositol-4,5-bisphosphate 3-kinase catalytic subunit alpha/beta/delta [K00922; EC 2.7.1.153]
PIK3CA (136560860): phosphatidylinositol-4,5-bisphosphate 3-kinase catalytic subunit alpha/beta/delta [K00922; EC 2.7.1.153]
PIK3CD (136565364): phosphatidylinositol-4,5-bisphosphate 3-kinase catalytic subunit alpha/beta/delta [K00922; EC 2.7.1.153]
PIK3C2G (136556763): phosphatidylinositol-4-phosphate 3-kinase [K00923; EC 2.7.1.154]
PIK3C2A (136557915): phosphatidylinositol-4-phosphate 3-kinase [K00923; EC 2.7.1.154]
PIK3C2B (136566264): phosphatidylinositol-4-phosphate 3-kinase [K00923; EC 2.7.1.154]
CTNNB1 (136560418): catenin beta 1 [K02105]
BCL2 (136562440): apoptosis regulator Bcl-2 [K02161]
CASP3 (136555557): caspase 3 [K02187; EC 3.4.22.56]
NFKB1 (136555478): nuclear factor NF-kappa-B p105 subunit [K02580]
TCF7 (136563065): transcription factor 7 [K02620]
RPS3 (136571462): small ribosomal subunit protein uS3 [K02985]
SKP1 (136563082): S-phase kinase-associated protein 1 [K03094]
TNFRSF1A (136569186): tumor necrosis factor receptor superfamily member 1A [K03158]
TRADD (136561381): tumor necrosis factor receptor type 1-associated DEATH domain protein [K03171]
TRAF2 (136564649): TNF receptor-associated factor 2 [K03173; EC 2.3.2.27]
TRAF6 (136557437): TNF receptor-associated factor 6 [K03175; EC 2.3.2.27]
TXN2 (136556671): thioredoxin [K03671]
136568856: thioredoxin [K03671]
RAF1 (136561708): RAF proto-oncogene serine/threonine-protein kinase [K04366; EC 2.7.11.1]
MAP2K1 (136561931): mitogen-activated protein kinase kinase 1 [K04368; EC 2.7.12.2]
MAP2K2 (136566876): mitogen-activated protein kinase kinase 2 [K04369; EC 2.7.12.2]
MAPK1 (136564195): mitogen-activated protein kinase 1/3 [K04371; EC 2.7.11.24]
MYC (136555569): Myc proto-oncogene protein [K04377]
FOS (136557657): proto-oncogene protein c-fos [K04379]
CDC42 (136565490): cell division control protein 42 [K04393]
CASP7 (136559482): caspase 7 [K04397; EC 3.4.22.60]
136558785: caspase-8-like isoform X1 [K04398; EC 3.4.22.61]
TAB1 (136556877): TAK1-binding protein 1 [K04403]
TAB2 (136554674): TAK1-binding protein 2 [K04404]
MAP3K7 (136555014): mitogen-activated protein kinase kinase kinase 7 [K04427; EC 2.7.11.25]
MAP2K4 (136566428): mitogen-activated protein kinase kinase 4 [K04430; EC 2.7.12.2]
MAP2K7 (136569940): mitogen-activated protein kinase kinase 7 [K04431; EC 2.7.12.2]
MAP2K3 (136563579): mitogen-activated protein kinase kinase 3 [K04432; EC 2.7.12.2]
MAPK10 (136555388): mitogen-activated protein kinase 8/9/10 (c-Jun N-terminal kinase) [K04440; EC 2.7.11.24]
MAPK8 (136559758): mitogen-activated protein kinase 8/9/10 (c-Jun N-terminal kinase) [K04440; EC 2.7.11.24]
MAPK9 (136563238): mitogen-activated protein kinase 8/9/10 (c-Jun N-terminal kinase) [K04440; EC 2.7.11.24]
MAPK11 (136557093): p38 MAP kinase [K04441; EC 2.7.11.24]
MAPK12 (136557094): p38 MAP kinase [K04441; EC 2.7.11.24]
MAPK13 (136566320): p38 MAP kinase [K04441; EC 2.7.11.24]
MAPK14 (136566321): p38 MAP kinase [K04441; EC 2.7.11.24]
JUN (136559918): transcription factor AP-1 [K04448]
AKT3 (136554554): RAC serine/threonine-protein kinase [K04456; EC 2.7.11.1]
AKT1 (136557839): RAC serine/threonine-protein kinase [K04456; EC 2.7.11.1]
AKT2 (136569570): RAC serine/threonine-protein kinase [K04456; EC 2.7.11.1]
CHUK (136559336): inhibitor of nuclear factor kappa-B kinase subunit alpha [K04467; EC 2.7.11.10]
RHOA (136561515): Ras homolog gene family, member A [K04513]
IL1B (136567730): interleukin 1 beta [K04519]
TNFSF10 (136560539): tumor necrosis factor ligand superfamily member 10 [K04721]
MYD88 (136560518): myeloid differentiation primary response protein MyD88 [K04729]
IRAK4 (136556560): interleukin-1 receptor-associated kinase 4 [K04733; EC 2.7.11.1]
NFKBIA (136557825): NF-kappa-B inhibitor alpha [K04734]
RELA (136570181): transcription factor p65 [K04735]
LY96 (136554872): lymphocyte antigen 96 [K05400]
TIRAP (136565667): toll-interleukin 1 receptor (TIR) domain-containing adaptor protein [K05403]
IL18 (136565776): interleukin 18 [K05482]
136562128: actin beta/gamma 1 [K05692]
ACTB (136563301): actin beta/gamma 1 [K05692]
ACTG1 (136566662): actin beta/gamma 1 [K05692]
CYFIP1 (136553563): cytoplasmic FMR1 interacting protein [K05749]
CYFIP2 (136563109): cytoplasmic FMR1 interacting protein [K05749]
BRK1 (136561595): chromosome 3 open reading frame 10 [K05752]
ARPC5 (136560296): actin related protein 2/3 complex, subunit 5 [K05754]
ARPC5L (136564605): actin related protein 2/3 complex, subunit 5 [K05754]
ARPC4 (136561540): actin related protein 2/3 complex, subunit 4 [K05755]
ARPC3 (136564238): actin related protein 2/3 complex, subunit 3 [K05756]
ARPC1B (136563444): actin related protein 2/3 complex, subunit 1A/1B [K05757]
ARPC1A (136563586): actin related protein 2/3 complex, subunit 1A/1B [K05757]
ARPC2 (136558631): actin related protein 2/3 complex, subunit 2 [K05758]
PFN2 (136560881): profilin [K05759]
PFN1 (136569578): profilin [K05759]
WASF3 (136553373): WAS protein family, member 3 [K06083]
136562788: WAS protein family, member 3 [K06083]
EXOC4 (136556753): exocyst complex component 4 [K06111]
PTPRC (136560094): receptor-type tyrosine-protein phosphatase C [K06478; EC 3.1.3.48]
IKBKB (136567611): inhibitor of nuclear factor kappa-B kinase subunit beta [K07209; EC 2.7.11.10]
IKBKG (136570004): inhibitor of nuclear factor kappa-B kinase subunit gamma [K07210]
TUBB3 (136561045): tubulin beta [K07375]
136562225: tubulin beta [K07375]
136562243: tubulin beta [K07375]
TUBB1 (136563828): tubulin beta [K07375]
TUBB6 (136563839): tubulin beta [K07375]
TUBB4B (136564606): tubulin beta [K07375]
136570669: tubulin beta [K07375]
RALA (136561150): Ras-related protein Ral-A [K07834]
RHOB (136554854): Ras homolog gene family, member B [K07856]
RHOG (136553813): Ras homolog gene family, member G [K07863]
136562617: Ras homolog gene family, member G [K07863]
RAB5A (136559806): Ras-related protein Rab-5A [K07887]
RAB5B (136567834): Ras-related protein Rab-5B [K07888]
RAB5C (136567427): Ras-related protein Rab-5C [K07889]
RAB7A (136561699): Ras-related protein Rab-7A [K07897; EC 3.6.5.2]
RAB7B (136566366): Ras-related protein Rab-7B [K07898]
RAB9A (136553678): Ras-related protein Rab-9A [K07899]
RAB9B (136562484): Ras-related protein Rab-9B [K07900]
ARF1 (136556956): ADP-ribosylation factor 1/2 [K07937]
ARF6 (136557841): ADP-ribosylation factor 6 [K07941]
136557083: ADP-ribosylation factor-like protein 8 [K07955]
ARL8B (136561500): ADP-ribosylation factor-like protein 8 [K07955]
ARL8A (136566281): ADP-ribosylation factor-like protein 8 [K07955]
NOD1 (136571338): nucleotide-binding oligomerization domain-containing protein 1 [K08727]
CYCS (136559466): cytochrome c [K08738]
RIPK2 (136555357): receptor-interacting serine/threonine-protein kinase 2 [K08846; EC 2.7.11.1]
MLKL (136561395): mixed lineage kinase domain-like [K08849; EC 2.7.11.1]
HSP90B1 (136556415): heat shock protein 90kDa beta [K09487]
136555651: toll-like receptor 6 [K10169]
MYL2 (136564360): myosin regulatory light chain 2 [K10351]
MYO6 (136554979): myosin VI [K10358]
KIF5B (136557644): kinesin family member 5 (plus-end-directed kinesin ATPase) [K10396; EC 5.6.1.3]
KIF5C (136558997): kinesin family member 5 (plus-end-directed kinesin ATPase) [K10396; EC 5.6.1.3]
KIF5A (136567884): kinesin family member 5 (plus-end-directed kinesin ATPase) [K10396; EC 5.6.1.3]
KLC4 (136554326): kinesin light chain [K10407]
KLC1 (136557539): kinesin light chain [K10407]
DYNC1H1 (136557913): dynein cytoplasmic 1 heavy chain [K10413]
DYNC1I1 (136558814): dynein cytoplasmic 1 intermediate chain [K10415]
DYNC1I2 (136559087): dynein cytoplasmic 1 intermediate chain [K10415]
DYNC2LI1 (136554492): dynein cytoplasmic 2 light intermediate chain [K10417]
136564227: dynein light chain LC8-type [K10418]
DYNLL2 (136565048): dynein light chain LC8-type [K10418]
DYNLT1 (136553944): dynein light chain Tctex-type 1/3 [K10420]
DYNLT3 (136571305): dynein light chain Tctex-type 1/3 [K10420]
DCTN3 (136568911): dynactin 3 [K10425]
DCTN4 (136562988): dynactin 4 [K10426]
DCTN5 (136563342): dynactin 5 [K10427]
DCTN6 (136556258): dynactin 6 [K10428]
ELMO1 (136560634): engulfment and cell motility protein 1 [K12366]
MYL10 (136565110): myosin regulatory light chain 10 [K12756]
TAB3 (136553724): TAK1-binding protein 3 [K12793]
RILP (136565117): Rab-interacting lysosomal protein [K13883]
BAK1 (136566257): Bcl-2 homologous antagonist/killer [K14021]
PLEKHM2 (136565325): pleckstrin homology domain-containing family M member 2 [K15348]
136553317: baculoviral IAP repeat-containing protein 2/3 [K16060]
ACTR1A (136559677): centractin [K16575]
ACTR10 (136557594): actin-related protein 10 [K16576]
ANXA2 (136562081): annexin A2 [K17092]
S100A10 (136568284): protein S100-A10 [K17274]
ROCK2 (136554876): Rho-associated protein kinase 2 [K17388; EC 2.7.11.39]
EXOC2 (136562289): exocyst complex component 2 [K17637]
CSE1L (136563917): exportin-2 (importin alpha re-exporter) [K18423]
CYTH4 (136556620): cytohesin [K18441]
CYTH3 (136563477): cytohesin [K18441]
CYTH1 (136566707): cytohesin [K18441]
ACTR3 (136558883): actin-related protein 3 [K18584]
ACTR3B (136561131): actin-related protein 3 [K18584]
ELMO2 (136563858): engulfment and cell motility protein 2 [K18985]
EXOC5 (136557851): exocyst complex component 5 [K19984]
VPS11 (136565724): vacuolar protein sorting-associated protein 11 [K20179]
VPS16 (136555808): vacuolar protein sorting-associated protein 16 [K20180]
VPS18 (136558101): vacuolar protein sorting-associated protein 18 [K20181]
VPS33A (136564277): vacuolar protein sorting-associated protein 33A [K20182]
VPS39 (136557844): Vam6/Vps39-like protein vacuolar protein sorting-associated protein 39 [K20183]
VPS41 (136561163): vacuolar protein sorting-associated protein 41 [K20184]
GCC2 (136553614): GRIP and coiled-coil domain-containing protein 2 [K20282]
PIK3CG (136557199): phosphatidylinositol-4,5-bisphosphate 3-kinase catalytic subunit gamma [K21289; EC 2.7.1.153]
FYCO1 (136560315): FYVE and coiled-coil domain-containing protein 1 [K21954]
PLEKHM1 (136567319): pleckstrin homology domain-containing family M member 1 [K23282]
KPNA3 (136553441): importin subunit alpha-4/3 [K23583]
KPNA4 (136560513): importin subunit alpha-4/3 [K23583]
WASL (136557079): neural Wiskott-Aldrich syndrome protein [K23612]
AHNAK2 (136558233): neuroblast differentiation-associated protein AHNAK [K23934]
ACBD3 (136554340): Golgi resident protein GCP60 [K23935]
FHOD1 (136561341): FH1/FH2 domain-containing protein 1 [K23938]
KPNA1 (136571620): importin subunit alpha-5 [K23940]

This pathway is Salmonella infection - Molothrus aeneus (bronzed cowbird).
KEGG pathway maen05132
Class: Human Diseases > Infectious disease: bacterial
